One subsystem of EMBL GEMs Thiomicrospira pelophila DSM 1534, a genome-scale metabolic model of Thiomicrospira pelophila DSM 1534: 19 reactions and 19 genes.
The model file names no subsystems; reactions are grouped by the subsystem or pathway that their identifiers have in BiGG, VMH, KEGG or MetaCyc, so a group may be only a fragment of its pathway.

- L-Aspartate + GTP + IMP → N6-(1,2-Dicarboxyethyl)-AMP + GDP + 2 H+ + Phosphate in the cytosol. Adenylosuccinate synthase (EC 6.3.4.4), encoded by WP_029934207.1.
- N6-(1,2-Dicarboxyethyl)-AMP ⇌ AMP + Fumarate in the cytosol. Adenylsuccinate lyase (EC 4.3.2.2), encoded by WP_029934493.1.
- (S)-2-[5-Amino-1-(5-phospho-D-ribosyl)imidazole-4-carboxamido]succinate ⇌ 5-Amino-1-(5-Phospho-D-ribosyl)imidazole-4-carboxamide + Fumarate in the cytosol. Adenylosuccinate lyase (EC 4.3.2.2), encoded by WP_029934493.1.
- 10-Formyltetrahydrofolate + 5-Amino-1-(5-Phospho-D-ribosyl)imidazole-4-carboxamide ⇌ 5-Formamido-1-(5-phospho-D-ribosyl)imidazole-4-carboxamide + 5,6,7,8-Tetrahydrofolate in the cytosol. Phosphoribosylaminoimidazolecarboxamide formyltransferase (EC 2.1.2.3), encoded by WP_029935679.1.
- H2O + IMP ⇌ 5-Formamido-1-(5-phospho-D-ribosyl)imidazole-4-carboxamide in the cytosol. IMP cyclohydrolase (EC 3.5.4.10), encoded by WP_029935679.1.
- 10-Formyltetrahydrofolate + N1-(5-Phospho-D-ribosyl)glycinamide ⇌ N2-Formyl-N1-(5-phospho-D-ribosyl)glycinamide + H+ + 5,6,7,8-Tetrahydrofolate in the cytosol. Phosphoribosylglycinamide formyltransferase (EC 2.1.2.2), encoded by WP_029934282.1.
- ATP + N2-Formyl-N1-(5-phospho-D-ribosyl)glycinamide + L-Glutamine + H2O → ADP + 2-(Formamido)-N1-(5-phospho-D-ribosyl)acetamidine + L-Glutamate + H+ + Phosphate in the cytosol. Phosphoribosylformylglycinamidine synthase (EC 6.3.5.3), encoded by WP_029935090.1.
- ATP + 2-(Formamido)-N1-(5-phospho-D-ribosyl)acetamidine → ADP + 5-amino-1-(5-phospho-D-ribosyl)imidazole + 2 H+ + Phosphate in the cytosol. Phosphoribosylaminoimidazole synthase (EC 6.3.3.1), encoded by WP_029934283.1.
- L-Aspartate + Carbamoyl phosphate → N-Carbamoyl-L-aspartate + H+ + Phosphate in the cytosol. Aspartate carbamoyltransferase (EC 2.1.3.2), encoded by WP_051678460.1.
- (S)-Dihydroorotate + H2O ⇌ N-Carbamoyl-L-aspartate + H+ in the cytosol. Dihydroorotase (EC 3.5.2.3), encoded by WP_029933729.1 or WP_029935809.1.
- ATP + L-Glutamine + H2O + UTP → ADP + CTP + L-Glutamate + 2 H+ + Phosphate in the cytosol. CTP synthase (glutamine) (EC 6.3.4.2), encoded by WP_029934589.1.
- H2O + IMP + Nicotinamide adenine dinucleotide → H+ + Nicotinamide adenine dinucleotide - reduced + Xanthosine 5'-phosphate in the cytosol. IMP dehydrogenase (EC 1.1.1.205), encoded by WP_029934329.1 or WP_029935364.1.
- ATP + L-Glutamine + H2O + Xanthosine 5'-phosphate → AMP + L-Glutamate + GMP + 2 H+ + Diphosphate in the cytosol. GMP synthase (EC 6.3.5.2), encoded by WP_029935361.1.
- H+ + Orotidine 5'-phosphate → CO2 + UMP in the cytosol. Orotidine-5'-phosphate decarboxylase (EC 4.1.1.23), encoded by WP_029934747.1.
- Orotidine 5'-phosphate + Diphosphate ⇌ Orotate + 5-Phospho-alpha-D-ribose 1-diphosphate in the cytosol. Orotate phosphoribosyltransferase (EC 2.4.2.10), encoded by WP_029936067.1.
- L-Glutamine + H2O + 5-Phospho-alpha-D-ribose 1-diphosphate → L-Glutamate + Diphosphate + 5-Phospho-beta-D-ribosylamine in the cytosol. Glutamine phosphoribosyldiphosphate amidotransferase (EC 2.4.2.14), encoded by WP_029933946.1.
- ATP + Glycine + 5-Phospho-beta-D-ribosylamine ⇌ ADP + N1-(5-Phospho-D-ribosyl)glycinamide + H+ + Phosphate in the cytosol. Phosphoribosylglycinamide synthase (EC 6.3.4.13), encoded by WP_029935680.1.
- ATP + Formate + N1-(5-Phospho-D-ribosyl)glycinamide → ADP + N2-Formyl-N1-(5-phospho-D-ribosyl)glycinamide + H+ + Phosphate in the cytosol. GAR transformylase-T (EC 2.1.2.-), encoded by WP_029933505.1.
- 5-amino-1-(5-phospho-D-ribosyl)imidazole-4-carboxylate + L-Aspartate + ATP → (S)-2-[5-Amino-1-(5-phospho-D-ribosyl)imidazole-4-carboxamido]succinate + ADP + H+ + Phosphate in the cytosol. Phosphoribosylaminoimidazolesuccinocarboxamide synthase (EC 6.3.2.6), encoded by WP_029936193.1.

Genes: WP_029934493.1, WP_029934207.1, WP_029935679.1, WP_051678460.1, WP_029934589.1, WP_029933729.1, WP_029935809.1, WP_029934282.1, WP_029933505.1, WP_029933946.1, WP_029935361.1, WP_029934329.1, WP_029935364.1, WP_029934747.1, WP_029936067.1, WP_029935680.1, WP_029934283.1, WP_029936193.1, WP_029935090.1

Subsystem: Purine and Pyrimidine Biosynthesis